MapMan bin: RNA processing > organelle machinery > RNA modification > C-to-U RNA editing > PPR-type RNA editing factor activities > RNA editing factor (MEF14)
Species: Lotus japonicus
Database: MapMan bin assignment (MapMan store resource 543)
Identifier: 16.6.2.2.4.12
Parent bin: RNA processing > organelle machinery > RNA modification > C-to-U RNA editing > PPR-type RNA editing factor activities

Genes assigned to this bin (1):
- lotjagi2g1v0104000
